Phagosome - Plasmodium berghei
KEGG pathway pbe04145
Organism: Plasmodium berghei (Eukaryotes > Protists > Alveolates > Apicomplexans)
Projected from a reference pathway through KEGG orthologs, so not all of it need apply to this organism.
Class: Cellular Processes > Transport and catabolism

Phagocytosis is the process of taking in relatively large particles by a cell, and is a central mechanism in the tissue remodeling, inflammation, and defense against infectious agents. A phagosome is formed when the specific receptors on the phagocyte surface recognize ligands on the particle surface. After formation, nascent phagosomes progressively acquire digestive characteristics. This maturation of phagosomes involves regulated interaction with the other membrane organelles, including recycling endosomes, late endosomes and lysosomes. The fusion of phagosomes and lysosomes releases toxic products that kill most bacteria and degrade them into fragments. However, some bacteria have strategies to escape the bactericidal mechanisms associated with phagocytosis and survive within host phagocytes.

Interactions and regulation (reference wiring, genes placed by orthology):
  The complex of PBANKA_0214000/PBANKA_0504500/PBANKA_0414900 + PBANKA_0418200 binds the complex of PBANKA_0522700/PBANKA_0417700 + PBANKA_1206900.
  PBANKA_0522700/PBANKA_0417700 binds PBANKA_1206900.

Genes:
  PBANKA_1218400 (55151034): protein transport protein SEC22, putative [K08517]
  PBANKA_1114900 (55150512): phosphatidylinositol 3-kinase, putative [K00914; EC 2.7.1.137]
  PBANKA_1410400 (55152135): V-type proton ATPase catalytic subunit A, putative [K02145; EC 7.1.2.2]
  PBANKA_1003800 (55149957): V-type proton ATPase subunit B, putative [K02147]
  PBANKA_0207200 (55147827): V-type proton ATPase subunit C, putative [K02148]
  PBANKA_1355000 (55151906): V-type proton ATPase subunit D, putative [K02149]
  PBANKA_0835300 (55149427): V-type proton ATPase subunit E, putative [K02150]
  PBANKA_0908900 (55149542): V-type proton ATPase subunit F, putative [K02151]
  PBANKA_1338400 (55151730): V-type proton ATPase subunit G, putative [K02152]
  PBANKA_0619400 (55148767): V-type ATPase V0 subunit e, putative [K02153]
  PBANKA_1223800 (55151088): V-type proton ATPase subunit a, putative [K02154]
  PBANKA_1328100 (55151627): ATP synthase (C/AC39) subunit, putative [K02146]
  PBANKA_1405100 (55152081): V-type proton ATPase subunit H, putative [K02144]
  PBANKA_1234000 (55151191): V-type proton ATPase 16 kDa proteolipid subunit, putative [K02155]
  PBANKA_1131000 (55150676): V-type proton ATPase 21 kDa proteolipid subunit, putative [K03661]
  PBANKA_0418200 (55148299): ras-related protein RAB7, putative [K07897; EC 3.6.5.2]
  PBANKA_0214000 (55147895): dynein heavy chain, putative [K10413]
  PBANKA_0504500 (55148349): cytoplasmic dynein intermediate chain, putative [K10415]
  PBANKA_0414900 (55148266): dynein intermediate light chain, putative [K10416]
  PBANKA_0522700 (55148535): alpha tubulin 2 [K07374]
  PBANKA_0417700 (55148294): alpha tubulin 1 [K07374]
  PBANKA_1206900 (55150919): tubulin beta chain, putative [K07375]
  PBANKA_1359000 (55151946): protein transport protein SEC61 subunit alpha, putative [K10956]
  PBANKA_0709000 (55148921): protein transport protein SEC61 subunit beta, putative [K09481]
  PBANKA_0306900 (55147992): Sec61-gamma subunit of protein translocation complex, putative [K07342]
